Organism: Nicotiana tabacum
Source: PlantRegMap (part 7 of 12)

Genes with the motif in their promoter, continued:
LOC107811700, LOC107766919, LOC107781349, LOC107787655, LOC107764090, LOC107812765, LOC107810849, LOC107787391, LOC107767168, LOC107795616, LOC107779672, LOC107785888, LOC107821264, LOC107825961, LOC107780915, LOC107781499, LOC107792885, LOC107806252, LOC107788199, rps10, LOC107782229, LOC107774149, LOC107819872, LOC107798971, LOC107776327,
LOC107766864, LOC107795183, LOC107779884, LOC107785241, LOC107828435, LOC107787949, LOC107767184, TRNAS-AGA, LOC107828707, LOC107826045, LOC107759842, TRNAS-GCU, LOC107831644, LOC107791998, LOC107798352, LOC107792393, LOC107793850, LOC107790789, LOC107788577, LOC107830896, LOC107820892, LOC107773994, LOC107821674, LOC107803559, LOC107765227,
LOC107763669, LOC107774229, LOC107788678, LOC107821706, ndhK, LOC107812483, LOC107794052, LOC107799899, LOC107802029, LOC107768347, LOC107825096, LOC107832791, LOC107764467, LOC107768466, LOC107759086, LOC107827809, LOC107806018, LOC107790770, LOC107803628, LOC107780646, LOC107771324, LOC107768395, LOC107824232, LOC107831809, LOC107770673,
LOC107775906, LOC107825555, LOC107822434, LOC107796807, LOC107764364, LOC107802263, LOC107759931, LOC107772284, LOC107831643, LOC107762198, LOC107803987, LOC107762057, LOC107788839, LOC107773686, LOC107795785, LOC107797283, LOC107817623, LOC107792808, LOC107784713, LOC107816103, LOC107816565, LOC107799139, LOC107785960, LOC107789519, LOC107799823,
LOC107829685, LOC107768786, LOC107809099, LOC107791015, LOC107791281, LOC107828314, LOC107818830, LOC107782196, LOC107779906, TRNAE-UUC, LOC107778254, LOC107812386, LOC107781595, LOC107806146, LOC107803115, LOC107763902, LOC107782250, LOC107777050, LOC107779809, LOC107789376, LOC107806991, LOC107775693, LOC107767367, LOC107792159, LOC107770752,
LOC107769668, LOC107801068, LOC107780691, LOC107795367, LOC107764219, LOC107809715, LOC107771654, LOC107781405, LOC107789301, LOC107802158, LOC107767963, LOC107768250, LOC107784057, LOC107812275, LOC107797717, LOC107826517, LOC107760815, LOC107801857, LOC107821515, LOC107814106, LOC107775900, LOC107799058, LOC107764578, LOC107818417, LOC107780626,
LOC107827854, rps12, LOC107813342, LOC107759429, LOC107796501, LOC107790133, LOC107781122, LOC107818886, LOC107764732, LOC107804241, LOC107796890, LOC107812327, LOC107819251, LOC107774206, LOC107813550, orf108, LOC107772273, LOC107805472, LOC107814852, LOC107768733, LOC107804263, LOC107777349, LOC107815667, LOC107759311, LOC107792595,
LOC107794700, LOC107768981, LOC107812128, LOC107816536, LOC107832473, LOC107789863, LOC107831456, LOC107789391, LOC107816810, LOC107785222, LOC107827571, LOC107773559, LOC107797884, LOC107788492, LOC107802335, LOC107827612, LOC107762656, LOC107760680, LOC107771144, LOC107816430, LOC107822374, LOC107795543, LOC107762209, LOC107795169, LOC107830759,
LOC107822807, LOC107796294, LOC107773545, LOC107792534, LOC107776975, LOC107803586, LOC107830306, LOC107791578, LOC107787696, LOC107781191, LOC107809608, LOC107763769, LOC107766481, LOC107813717, LOC107763298, LOC107804805, LOC107822093, LOC107802735, LOC107797693, LOC107788132, LOC107759953, LOC107777811, LOC107784843, LOC107825446, LOC107829263,
LOC107760345, LOC107828835, LOC107832637, LOC107798177, LOC107820225, LOC107786814, LOC107825168, LOC107822571, LOC107761286, LOC107824161, LOC107816444, LOC107774647, LOC107830910, LOC107816060, LOC107782187, LOC107824124, LOC107775122, LOC107792769, LOC107759298, LOC107786380, LOC107791621, LOC107829059, LOC107790774, LOC107810911, LOC107794400,
LOC107822746, LOC107763537, LOC107809382, LOC107810206, LOC107805049, LOC107780282, LOC107816975, LOC107791480, LOC107778886, LOC107819777, LOC107764529, LOC107810408, LOC107822535, LOC107779883, LOC107820041, LOC107794369, LOC107820005, LOC107783327, LOC107814223, LOC107789635, LOC107819504, LOC107774269, LOC107761317, LOC107791488, LOC107807983,
LOC107784278, LOC107819448, LOC107799209, LOC107804183, LOC107809803, LOC107773248, LOC107801031, LOC107824414, LOC107780356, LOC107800980, LOC107814856, LOC107818885, LOC107773462, LOC107829144, LOC107818081, LOC107765249, LOC107766794, LOC107812770, LOC107788571, LOC107786711, LOC107788578, LOC107802595, LOC107806706, LOC107791456, LOC107765122,
LOC107777073, LOC107772754, LOC107777214, LOC107790088, LOC107813400, LOC107769036, LOC107808554, LOC107790567, LOC107787950, LOC107802610, LOC107816646, LOC107806495, LOC107782286, LOC107811826, LOC107759071, LOC107820512, LOC107798392, LOC107806668, LOC107800958, LOC107775313, LOC107795571, LOC107766519, LOC107788239, LOC107765957, LOC107761931,
LOC107819875, LOC107763877, LOC107795857, LOC107803791, LOC107800699, LOC107829173, LOC107761825, LOC107793484, LOC107776551, LOC107773852, LOC107763530, LOC107804682, LOC107789572, LOC107806076, LOC107799448, LOC107808844, LOC107832776, LOC107774855, LOC107768674, LOC107827359, LOC107791496, LOC107828351, LOC107764585, LOC107793312, LOC107768411,
LOC107790411, LOC107790902, LOC107760637, LOC107820708, LOC107823682, LOC107831142, LOC107776902, LOC107806673, LOC107798347, LOC107817294, LOC107802918, LOC107830853, LOC107788998, LOC107782874, LOC107769215, LOC107824458, LOC107758961, LOC107829827, LOC107821320, LOC107808017, LOC107801819, LOC107786988, LOC107784760, LOC107781326, LOC107774920,
LOC107769316, LOC107788744, LOC107831178, LOC107796061, LOC107790392, LOC107828266, LOC107816532, LOC107825744, LOC107782119, LOC107815547, LOC107787507, LOC107764695, LOC107786539, LOC107823116, LOC107795829, LOC107796949, LOC107827822, LOC107789986, LOC107792954, LOC107764454, LOC107808746, LOC107816357, LOC107820181, LOC107811261, LOC107785702,
LOC107774857, LOC107810521, LOC107824803, LOC107802296, LOC107784574, LOC107771280, LOC107813154, LOC107772157, LOC107811238, LOC107774915, LOC107804861, LOC107819352, LOC107790159, LOC107822084, LOC107787745, LOC107829935, LOC107831127, LOC107809813, LOC107831478, LOC107780026, LOC107832643, LOC107798437, LOC107779271, LOC107778370, LOC107825745,
LOC107794574, LOC107829976, LOC107823631, LOC107771527, LOC107801811, LOC107826861, LOC107811724, LOC107774592, LOC107777785, LOC107784884, LOC107806744, LOC107830326, LOC107805202, LOC107797772, LOC107795369, LOC107763627, LOC107765669, LOC107813181, LOC107767995, LOC107777378, LOC107802492, LOC107770063, LOC107789427, LOC107814997, LOC107761030,
LOC107789864, LOC107819983, LOC107831373, LOC107804349, LOC107782173, LOC107826617, LOC107801723, LOC107820443, LOC107800591, LOC107817786, LOC107760117, LOC107774421, LOC107807992, LOC107768888, LOC107762601, LOC107783791, LOC107764760, LOC107776468, LOC107759491, LOC107778612, LOC107795747, LOC107788527, LOC107790344, LOC107807188, LOC107777263,
LOC107782794, LOC107778268, LOC107812975, LOC107775914, LOC107772041, LOC107795741, LOC107824712, LOC107806977, LOC107817821, LOC107789062, LOC107795565, LOC107791132, LOC107829569, LOC107829083, LOC107779011, LOC107826519, LOC107787650, LOC107821469, LOC107793253, LOC107789311, LOC107804077, LOC107811657, LOC107803155, LOC107801005, LOC107789699,
LOC107799578, LOC107828480, orf131c, LOC107761042, LOC107826150, LOC107798901, LOC107780851, LOC107806245, LOC107774285, LOC107807750, LOC107802082, LOC107790364, LOC107792800, LOC107769894, LOC107765135, LOC107794518, LOC107810088, LOC107797902, LOC107804177, LOC107809875, LOC107765115, LOC107793431, LOC107795636, LOC107792897, LOC107798539,
LOC107792191, LOC107817771, LOC107824186, LOC107800290, LOC107831333, LOC107788784, LOC107775319, LOC107823663, LOC107773468, LOC107800454, LOC107810778, LOC107830334, LOC107794334, LOC107770907, LOC107806462, LOC107774307, LOC107768544, LOC107803236, LOC107802846, LOC107795637, LOC107829209, LOC107806089, LOC107780913, LOC107801139, LOC107801442,
LOC107808025, LOC107780812, LOC107803962, LOC107790546, LOC107822367, LOC107803060, LOC107821753, LOC107808430, LOC107780738, LOC107766708, LOC107799743, LOC107776261, LOC107778800, LOC107809048, LOC107789958, LOC107794072, LOC107820529, LOC107812832, LOC107830994, LOC107797403, LOC107830346, LOC107772422, LOC107820904, LOC107771610, LOC107817598,
LOC107770347, LOC107766238, LOC107811497, LOC107800946, LOC107794929, LOC107832488, LOC107814144, LOC107805486, orf25, LOC107812970, LOC107767287, LOC107813419, LOC107763327, LOC107783954, LOC107793413, LOC107789733, LOC107794763, LOC107794851, LOC107774801, LOC107819038, LOC107796755, LOC107809961, LOC107764587, LOC107828110, LOC107787147,
LOC107802454, LOC107821336, LOC107769029, LOC107819838, LOC107785347, LOC107822185, LOC107764211, LOC107811808, LOC107787767, LOC107794545, LOC107773341, LOC107802363, LOC107813321, LOC107761459, LOC107815644, LOC107767580, LOC107778771, LOC107811356, LOC107809007, LOC107801741, LOC107822972, LOC107774466, LOC107817516, LOC107790848, LOC107800134,
LOC107829696, LOC107826873, LOC107776698, LOC107786219, LOC107770663, LOC107831292, LOC107832210, LOC107819165, LOC107801001, LOC107787988, LOC107828519, LOC107766620, LOC107799851, LOC107824570, LOC107775296, LOC107760342, LOC107803501, LOC107830936, LOC107761132, LOC107774651, LOC107808265, LOC107812285, LOC107829860, LOC107775172, LOC107814907,
LOC107797582, LOC107778334, LOC107793299, LOC107764797, LOC107762478, LOC107782520, LOC107826271, LOC107784544, LOC107775025, LOC107774093, LOC107763917, LOC107787927, LOC107776442, LOC107800627, LOC107766287, LOC107826406, LOC107814891, LOC107803698, LOC107813372, LOC107765947, LOC107812926, LOC107787373, LOC107799900, LOC107779654, LOC107796925,
LOC107764010, LOC107790534, LOC107779817, LOC107824158, LOC107831331, LOC107789231, LOC107816753, LOC107772802, LOC107815529, LOC107804454, LOC107797635, LOC107782642, LOC107805893, LOC107812343, LOC107788407, LOC107777077, LOC107793503, LOC107796506, LOC107796884, LOC107794912, LOC107811056, LOC107767507, LOC107798425, LOC107804573, LOC107826462,
LOC107771464, LOC107777172, LOC107787553, LOC107782988, LOC107778099, LOC107779664, LOC107805804, LOC107790571, LOC107788719, LOC107802702, LOC107801836, LOC107832697, LOC107828241, LOC107771657, LOC107812819, LOC107823173, LOC107782769, LOC107788913, LOC107809496, LOC107819488, LOC107815954, LOC107798514, LOC107778253, LOC107796971, LOC107787993,
LOC107790002, LOC107812017, LOC107808850, LOC107786885, LOC107804636, LOC107792526, LOC107776622, LOC107794347, LOC107785814, LOC107758915, LOC107784330, LOC107818082, LOC107773600, LOC107780990, LOC107812382, LOC107787054, LOC107812699, LOC107796787, LOC107782344, LOC107772372, LOC107759668, LOC107778162, LOC107766695, LOC107791843, LOC107764026,
LOC107808143, LOC107773901, LOC107765432, LOC107809138, LOC107805281, LOC107786017, LOC107765411, LOC107764385, LOC107818395, LOC107821487, LOC107803243, LOC107775466, LOC107804905, LOC107776392, LOC107818504, LOC107817437, LOC107764169, LOC107816072, LOC107801898, LOC107827305, LOC107822470, LOC107806452, LOC107768087, LOC107759378, LOC107815153,
LOC107829962, LOC107823850, LOC107770947, LOC107806594, LOC107768887, LOC107790893, LOC107775201, LOC107763379, LOC107778200, LOC107795128, LOC107810886, LOC107805042, LOC107789188, LOC107775031, LOC107762769, LOC107813109, LOC107806124, LOC107808713, LOC107767545, LOC107825224, LOC107791381, LOC107803731, LOC107782044, LOC107825183, LOC107796713,
LOC107767971, LOC107769655, LOC107812760, LOC107813112, LOC107786033, LOC107803905, LOC107804841, LOC107830774, LOC107798822, LOC107764527, LOC107776687, LOC107802393, LOC107763383, LOC107824585, LOC107774350, LOC107822499, TRNAP-CGG, LOC107808042, LOC107763527, LOC107764188, LOC107773402, LOC107780896, LOC107760803, LOC107807521, LOC107828278,
LOC107795065, LOC107778616, LOC107763540, LOC107803409, LOC107805959, LOC107797757, LOC107820098, LOC107774036, LOC107772558, LOC107807220, LOC107782940, LOC107759417, LOC107811868, LOC107822918, LOC107827296, LOC107776348, LOC107774564, LOC107806705, LOC107773393, LOC107804578, LOC107787013, LOC107814936, LOC107800491, LOC107813164, LOC107817111,
LOC107825789, LOC107824869, LOC107796892, LOC107826027, LOC107814706, LOC107804425, LOC107776168, LOC107812434, LOC107823532, LOC107794534, LOC107778277, LOC107771697, LOC107805784, LOC107790585, orf138c, LOC107813776, LOC107776306, LOC107778269, LOC107772799, LOC107768284, LOC107824164, LOC107796352, LOC107817629, LOC107800390, LOC107790155,
LOC107831700, LOC107760515, LOC107805631, LOC107796591, LOC107828088, LOC107771184, LOC107780657, LOC107811735, LOC107792412, LOC107777411, LOC107777474, LOC107830932, LOC107815142, LOC107776907, LOC107780952, LOC107762527, LOC107767481, LOC107832641, LOC107805157, LOC107783694, LOC107779108, LOC107794116, LOC107800651, atpB, LOC107760585,
LOC107829441, LOC107809322, LOC107763131, LOC107822529, LOC107801529, LOC107816294, LOC107805179, LOC107817384, LOC107826642, LOC107762148, LOC107761074, LOC107814981, LOC107767573, LOC107828377, LOC107789235, LOC107798777, LOC107807396, LOC107787154, LOC107805416, LOC107769219, LOC107819611, LOC107772634, LOC107775776, LOC107765712, LOC107805258,
LOC107787897, LOC107789417, LOC107805203, LOC107798911, LOC107762242, LOC107808124, LOC107774025, LOC107831421, LOC107805290, LOC107796465, LOC107767333, LOC107828451, LOC107809063, LOC107779352, LOC107779734, LOC107779345, LOC107802932, LOC107814147, LOC107794849, LOC107813855, LOC107775132, LOC107780246, LOC107799965, LOC107761173, LOC107829624,
LOC107825052, LOC107785587, LOC107807584, LOC107815585, LOC107820513, LOC107823855, LOC107831808, LOC107778266, LOC107809225, LOC107779836, LOC107789162, LOC107822785, LOC107820945, LOC107793145, LOC107798500, LOC107787421, LOC107791918, LOC107786056, LOC107801219, LOC107800304, LOC107777813, LOC107778720, LOC107830408, LOC107776150, LOC107763533,
LOC107788482, LOC107813720, LOC107763885, LOC107826860, LOC107763620, LOC107768321, LOC107782885, LOC107795212, LOC107819007, LOC107822150, LOC107785376, LOC107805484, LOC107766082, LOC107804977, LOC107764724, LOC107821551, LOC107802037, LOC107768892, LOC107784584, LOC107816277, LOC107813000, LOC107814379, LOC107829609, LOC107816247, LOC107787087,
LOC107829320, LOC107802878, LOC107802530, LOC107799475, LOC107806595, LOC107785022, LOC107781458, LOC107768105, LOC107776570, LOC107828873, LOC107811572, LOC107832073, LOC107817149, LOC107802399, LOC107776374, LOC107829586, LOC107813380, LOC107774540, LOC107779605, LOC107765773, LOC107781872, LOC107775067, LOC107761200, LOC107824007, LOC107767761,
LOC107803254, LOC107780868, LOC107762851, LOC107819204, LOC107776287, LOC107775439, LOC107808208, LOC107772798, LOC107792467, LOC107808931, LOC107824302, LOC107814563, LOC107760100, LOC107819625, LOC107809356, LOC107832388, LOC107815649, LOC107786257, LOC107812809, LOC107770720, LOC107798232, LOC107776315, LOC107775868, LOC107795507, LOC107777888,
LOC107809838, LOC107789521, LOC107814654, LOC107767843, LOC107805402, LOC107805327, LOC107832001, LOC107827815, LOC107812988, LOC107776241, LOC107775379, LOC107768751, LOC107810770, LOC107781168, LOC107799298, LOC107774032, LOC107807019, LOC107814638, LOC107797548, LOC107773789, LOC107828652, LOC107810326, LOC107817127, LOC107767638, LOC107806723,
LOC107799822, LOC107810313, LOC107825290, LOC107796444, LOC107774919, LOC107799152, LOC107824691, LOC107760582, LOC107815937, LOC107802382, LOC107794731, LOC107821526, LOC107780885, LOC107759306, LOC107773365, LOC107808732, LOC107801103, LOC107784880, LOC107777383, LOC107822893, LOC107782621, LOC107771137, LOC107759047, LOC107829289, LOC107809452,
LOC107774897, LOC107811091, LOC107825560, LOC107802598, LOC107790462, LOC107759021, LOC107823106, LOC107814238, LOC107814068, LOC107760318, LOC107766607, LOC107808985, LOC107773839, LOC107765052, LOC107794540, LOC107793135, LOC107767390, LOC107823190, LOC107759964, LOC107763963, LOC107769519, LOC107786084, LOC107765578, LOC107812129, LOC107816356,
LOC107804930, LOC107795674, LOC107780406, LOC107818966, LOC107806827, LOC107807587, LOC107804776, LOC107789174, LOC107782723, LOC107781251, LOC107791255, LOC107770535, LOC107796319, LOC107824891, LOC107814717, LOC107821337, LOC107830818, LOC107803972, LOC107768464, LOC107791055, LOC107829798, LOC107762687, LOC107804024, LOC107830292, LOC107826598,
LOC107769303, LOC107803997, LOC107772205, LOC107777599, LOC107812268, LOC107764753, LOC107765157, LOC107826485, LOC107820024, LOC107790583, LOC107818033, LOC107777202, LOC107799824, LOC107802612, LOC107770168, LOC107822844, LOC107804155, LOC107769001, LOC107765739, LOC107765140, LOC107764512, LOC107805146, LOC107758965, LOC107804171, LOC107765639,
LOC107777903, LOC107828419, LOC107817862, LOC107780153, LOC107794804, LOC107823614, LOC107828128, LOC107762828, LOC107822114, LOC107768669, LOC107775499, LOC107784438, LOC107786977, LOC107794516, LOC107810716, LOC107779342, LOC107763425, LOC107774276, LOC107788841, LOC107793651, LOC107817299, LOC107819651, LOC107817007, LOC107783405, LOC107759786,
LOC107771473, LOC107807152, LOC107816007, LOC107795633, LOC107794389, LOC107766167, LOC107821215, LOC107802392, LOC107824041, LOC107789643, LOC107793326, LOC107789388, LOC107786807, LOC107786120, LOC107784640, LOC107824749, LOC107824369, LOC107789025, LOC107812383, LOC107762049, LOC107805636, LOC107763042, LOC107767783, LOC107764241, LOC107831610,
LOC107787565, LOC107822431, LOC107813590, LOC107786862, LOC107826521, LOC107791726, LOC107771747, LOC107806901, LOC107791368, LOC107765937, LOC107796355, LOC107779752, LOC107763801, LOC107814425, LOC107823354, LOC107823227, LOC107823151, LOC107775797, LOC107808768, LOC107787658, LOC107804786, LOC107800138, LOC107807540, LOC107763072, LOC107808028,
LOC107791186, LOC107790414, LOC107801307, LOC107831857, LOC107766233, LOC107814972, LOC107770476, LOC107829543, LOC107759088, LOC107789139, LOC107795662, LOC107831686, LOC107798341, LOC107760010, LOC107778412, LOC107807131, LOC107824611, LOC107793606, LOC107785989, LOC107786842, LOC107804996, LOC107782690, LOC107805148, LOC107820921, LOC107781496,
LOC107816398, LOC107819664, LOC107799675, LOC107773784, LOC107827666, LOC107788433, LOC107804622, LOC107832131, LOC107822016, LOC107817497, LOC107777239, LOC107819267, LOC107761636, LOC107818916, LOC107792782, LOC107805292, LOC107798785, LOC107825929, LOC107808462, LOC107761776, LOC107800241, LOC107816031, LOC107793341, LOC107825434, LOC107802831,
LOC107820553, LOC107781898, LOC107812356, LOC107790250, LOC107829909, LOC107806100, LOC107816793, LOC107802136, LOC107784317, LOC107824449, LOC107778603, LOC107818112, LOC107830446, LOC107761147, LOC107804181, LOC107812766, LOC107767909, LOC107778046, LOC107817717, LOC107803329, LOC107800689, LOC107772378, LOC107821554, LOC107805889, LOC107821438,
LOC107806861, LOC107805989, LOC107780666, LOC107774518, LOC107785407, LOC107812235, LOC107832846, LOC107829204, LOC107788285, LOC107817020, LOC107812346, LOC107776710, LOC107830185, LOC107794327, LOC107813897, LOC107821398, LOC107808672, LOC107810657, LOC107778124, LOC107822370, LOC107797468, LOC107790626, LOC107811737, LOC107772654, LOC107823232,
LOC107765626, LOC107800479, LOC107790677, LOC107785469, LOC107794590, LOC107763603, LOC107826278, LOC107759498, LOC107828741, LOC107762565, LOC107790681, LOC107773370, LOC107798650, LOC107828773, LOC107777352, LOC107768866, LOC107824546, LOC107815048, LOC107786442, LOC107792409, LOC107797595, LOC107795527, LOC107808508, LOC107767154, LOC107763692,
LOC107827097, LOC107823573, LOC107770628, LOC107794479, LOC107781026, LOC107794989, LOC107762680, LOC107823364, LOC107789507, LOC107816583, LOC107798134, LOC107823927, LOC107790569, LOC107800850, LOC107761012, LOC107821035, LOC107775814, LOC107787613, LOC107817652, LOC107764450, LOC107806696, LOC107798137, LOC107807503, LOC107778943, LOC107825675,
LOC107783793, LOC107760398, LOC107813177, LOC107776509, LOC107786984, LOC107808335, LOC107760110, LOC107805421, LOC107782390, LOC107764693, LOC107807666, LOC107817524, LOC107805682, LOC107795550, LOC107805424, LOC107795765, LOC107758936, LOC107791875, LOC107761121, LOC107764502, LOC107821408, LOC107793118, LOC107771261, LOC107784310, LOC107812095,
LOC107783837, rpl14, LOC107807774, LOC107827882, LOC107798336, LOC107771028, LOC107784881, LOC107764408, LOC107801146, LOC107826362, LOC107797743, LOC107770980, LOC107783264, LOC107790595, LOC107795884, LOC107760071, LOC107769160, LOC107770398, LOC107760174, LOC107795678, LOC107775269, LOC107801076, LOC107802589, LOC107792719, LOC107823849,
LOC107780370, LOC107798885, LOC107829587, LOC107823627, LOC107783002, LOC107778527, LOC107774613, LOC107813804, LOC107767587, LOC107815060, LOC107773743, LOC107766422, LOC107771338, LOC107778694, LOC107814477, LOC107771822, LOC107805507, LOC107766716, LOC107817194, LOC107777965, LOC107815213, LOC107826484, LOC107768776, LOC107799137, LOC107814380,
LOC107785612, LOC107780345, LOC107807839, LOC107798146, LOC107785059, LOC107817218, LOC107824928, LOC107765690, LOC107798741, LOC107806122, LOC107819390, LOC107809492, LOC107805093, LOC107798990, LOC107775621, LOC107763962, LOC107821419, LOC107828566, LOC107776002, LOC107778023, LOC107788684, LOC107783150, LOC107826504, LOC107804833, LOC107806075,
LOC107803327, LOC107777665, LOC107798184, LOC107765993, LOC107805575, LOC107766240, LOC107773790, LOC107789568, LOC107770895, LOC107822037, LOC107781340, LOC107789532, LOC107819529, LOC107801197, LOC107759504, LOC107814934, LOC107768809, LOC107808148, LOC107821187, LOC107793434, LOC107789795, LOC107816524, LOC107777533, LOC107760985, LOC107771829,
LOC107765057, LOC107823346, LOC107759035, LOC107795121, LOC107810216, LOC107791883, LOC107792893, LOC107817762, LOC107759624, LOC107763119, LOC107820534, LOC107796107, LOC107784523, LOC107798395, LOC107808117, LOC107768855, LOC107828762, LOC107827737, LOC107771217, LOC107803116, LOC107813658, LOC107821782, LOC107820401, LOC107813669, LOC107767010,
LOC107773591, LOC107769559, LOC107761295, LOC107830862, LOC107824639, LOC107769055, LOC107780702, LOC107799207, LOC107778407, LOC107807160, LOC107816374, LOC107806395, LOC107797624, LOC107807025, LOC107786027, LOC107832659, LOC107763750, LOC107791503, LOC107789029, LOC107821376, LOC107784238, LOC107797373, LOC107762264, LOC107794659, LOC107774467,
LOC107762746, LOC107819175, LOC107822073, LOC107764551, LOC107829462, LOC107794452, LOC107825959, LOC107767322, LOC107820620, LOC107785738, LOC107817159, LOC107778079, LOC107781104, LOC107827406, LOC107777850, LOC107810082, LOC107782889, LOC107792311, LOC107815941, LOC107800986, LOC107796636, LOC107762590, LOC107797943, LOC107809214, LOC107801121,
LOC107799227, LOC107809765, LOC107781184, LOC107809391, LOC107806479, LOC107792320, LOC107807903, LOC107776644, LOC107777930, LOC107767305, LOC107813933, LOC107824979, LOC107765698, LOC107766364, LOC107821018, LOC107781948, LOC107812784, LOC107827540, LOC107800375, LOC107780297, LOC107796729, LOC107773881, LOC107767297, LOC107791550, LOC107821924,
LOC107763333, LOC107822848, LOC107778599, LOC107806406, LOC107824168, LOC107799589, LOC107804410, LOC107805642, LOC107801304, LOC107825115, LOC107824642, LOC107776121, LOC107781194, LOC107817740, LOC107762735, LOC107776854, LOC107798846, LOC107827315, LOC107779214, LOC107776285, LOC107790412, LOC107803634, LOC107818167, LOC107810706, LOC107786702,
LOC107787479, LOC107801641, LOC107823213, LOC107759478, LOC107808923, LOC107782401, LOC107810394, LOC107774881, LOC107817157, LOC107815549, LOC107800995, LOC107805766, LOC107795919, LOC107786864, LOC107799338, LOC107809394, LOC107774962, LOC107767044, LOC107805316, LOC107822903, LOC107818798, LOC107768549, LOC107794859, LOC107780798, LOC107761518,
LOC107831828, LOC107761613, LOC107770399, LOC107789719, LOC107807923, LOC107813728, LOC107782567, LOC107825345, LOC107802534, LOC107811166, LOC107766941, LOC107826432, LOC107822002, LOC107787193, LOC107804052, LOC107781391, LOC107765378, LOC107813224, LOC107796512, LOC107814604, LOC107777535, LOC107790118, LOC107800071, LOC107766500, LOC107765326,
LOC107784363, LOC107807944, LOC107780362, LOC107801795, LOC107785736, LOC107779611, LOC107777591, LOC107791909, LOC107789506, LOC107831029, LOC107827210, LOC107827965, LOC107802991, LOC107770724, LOC107814652, LOC107831993, LOC107795832, LOC107825337, LOC107780624, LOC107781417, LOC107784545, LOC107771149, LOC107772431, LOC107764007, LOC107823181,
LOC107827270, LOC107806242, LOC107771438, LOC107807165, LOC107812378, LOC107806777, LOC107813616, LOC107823521, LOC107801246, LOC107774106, LOC107781713, LOC107780946, LOC107783643, LOC107780635, LOC107766913, LOC107788597, LOC107830557, LOC107805324, LOC107805756, LOC107790588, LOC107758996, LOC107784576, LOC107802871, LOC107780316, LOC107800082,
LOC107813498, LOC107760491, LOC107797541, LOC107820541, LOC107818737, LOC107812307, LOC107797327, LOC107810196, LOC107813221, LOC107772369, LOC107814034, LOC107789543, LOC107772075, LOC107764962, LOC107798575, LOC107804709, LOC107774170, LOC107783274, LOC107770647, LOC107802625, LOC107807783, LOC107803141, LOC107820689, LOC107769209, LOC107764955,
LOC107764839, LOC107823791, LOC107799062, LOC107822613, LOC107778574, LOC107801952, LOC107776397, LOC107793235, LOC107812531, LOC107788351, LOC107822345, LOC107772596, LOC107780536, LOC107800276, LOC107807525, LOC107797991, LOC107818013, LOC107793043, LOC107784524, trnfM(cau), LOC107809242, LOC107764022, LOC107830985, LOC107799270, LOC107823109

Regulon: LOC107776514 targets
